Acetoin degradation in Kineococcus rhizosphaerae

Class: Ketone degradation. Proteins placed by automatic annotation (unreviewed entries).

Other members. Genes: CLV37_104199 (A0A2T0R5E1)
